Protein modification > methylation > type-I arginine N-methyltransferase (PRMT10)
Zoysia japonica ssp. nagirizaki, MapMan bin assignment (PLAZA 5.0)

Identifier: 18.10.2
Parent bin: Protein modification > methylation

Genes assigned to this bin (1):
- Zjn_sc00049.1.g00250.1.sm.mkhc
